Glycolysis/gluconeogenesis in Lactobacillus agilis UMNLA4
Subsystem of AGORA2 Lactobacillus agilis UMNLA4, a genome-scale metabolic model of Lactobacillus agilis UMNLA4, version 2.01. It holds 31 reactions and 30 genes.
Reactions are grouped by the subsystem they have in other AGORA2 strains.

1. 6-phospho-beta-glucosidase (6PHBG), EC 3.2.1.86
   H2O + Salicin 6-phosphate => 2-(Hydroxymethyl)phenol + D-Glucose 6-phosphate  (cytoplasm)
   Genes: AYP72_RS04250 or AYP72_RS08970 or AYP72_RS07530
   MetaNetX MNXR68225

2. alpha-D-Glucose 6-phosphate ketol-isomerase (G6PI), EC 5.3.1.9
   D-Glucose 6-phosphate <=> beta-D-glucose 6-phosphate  (cytoplasm)
   Genes: AYP72_RS06040
   MetaNetX MNXR69084

3. beta-D-Glucose 6-phosphate ketol-isomerase (G6PI3), EC 5.3.1.9
   beta-D-glucose 6-phosphate <=> D-Fructose 6-phosphate  (cytoplasm)
   Genes: AYP72_RS06040
   MetaNetX MNXR82946

4. Phosphofructokinase (PFK), EC 2.7.1.11
   ATP + D-Fructose 6-phosphate => ADP + D-Fructose 1,6-bisphosphate + H+  (cytoplasm)
   Genes: AYP72_RS01710
   MetaNetX MNXR102507

5. Fructose-Bisphosphate Aldolase (FBA), EC 4.1.2.13
   D-Fructose 1,6-bisphosphate <=> Dihydroxyacetone phosphate + Glyceraldehyde 3-phosphate  (cytoplasm)
   Genes: AYP72_RS06195
   Rhea 14732; KEGG R01068; MetaNetX MNXR99459

6. Triose-Phosphate Isomerase (TPI), EC 5.3.1.1
   Dihydroxyacetone phosphate <=> Glyceraldehyde 3-phosphate  (cytoplasm)
   Genes: AYP72_RS09735
   KEGG R01015; MetaNetX MNXR104918

7. Glyceraldehyde-3-Phosphate Dehydrogenase (GAPD), EC 1.2.1.12, 1.2.1.59
   Glyceraldehyde 3-phosphate + NAD+ + phosphate <=> 3-Phospho-D-glyceroyl phosphate + H+ + NADH  (cytoplasm)
   Genes: AYP72_RS09745
   Rhea 10303; KEGG R01061; MetaNetX MNXR100040

8. Acylphosphatase (ACYP), EC 3.6.1.7
   3-Phospho-D-glyceroyl phosphate + H2O => 3-Phospho-D-glycerate + H+ + phosphate  (cytoplasm)
   Genes: AYP72_RS01415
   KEGG R01515; MetaNetX MNXR95410

9. Phosphoglycerate Kinase (PGK), EC 2.7.2.3
   3-Phospho-D-glycerate + ATP <=> 3-Phospho-D-glyceroyl phosphate + ADP  (cytoplasm)
   Genes: AYP72_RS09740
   Rhea 14804; KEGG R01512; MetaNetX MNXR102538

10. Phosphoglycerate Mutase (PGM), EC 5.4.2.1, 5.4.2.11, 5.4.2.12
   D-Glycerate 2-phosphate <=> 3-Phospho-D-glycerate  (cytoplasm)
   Genes: AYP72_RS07610 or AYP72_RS03620 or AYP72_RS07555
   Rhea 15904; KEGG R01518; MetaNetX MNXR102547

11. Fructose-Bisphosphatase (FBP), EC 3.1.3.11
   D-Fructose 1,6-bisphosphate + H2O => D-Fructose 6-phosphate + phosphate  (cytoplasm)
   Genes: AYP72_RS06860
   MetaNetX MNXR99465

12. Glucose-6-Phosphate Isomerase (PGI), EC 5.3.1.9
   D-Glucose 6-phosphate <=> D-Fructose 6-phosphate  (cytoplasm)
   Genes: AYP72_RS06040
   MetaNetX MNXR102535

13. phosphoglucomutase (PGMT2), EC 5.4.2.2
   beta D-Glucose 1-phosphate <=> beta-D-glucose 6-phosphate  (cytoplasm)
   Genes: AYP72_RS03235 or AYP72_RS05735
   MetaNetX MNXR6562

14. Phosphoglucomutase (PGMT), EC 5.4.2.2, 5.4.2.5, 5.4.2.8
   D-Glucose 1-phosphate <=> D-Glucose 6-phosphate  (cytoplasm)
   KEGG R08639; MetaNetX MNXR102548

15. Salicin 6 phosphate glucohydrolase (6PHBG2), EC 3.2.1.86
   H2O + Salicin 6-phosphate => 2-(Hydroxymethyl)phenol + beta-D-glucose 6-phosphate  (cytoplasm)
   Genes: AYP72_RS08970 or AYP72_RS07530 or AYP72_RS04250
   MetaNetX MNXR54928

16. Arbutin 6-phosphate glucohydrolase (AB6PGH), EC 3.2.1.86
   Arbutin 6-phosphate + H2O => D-Glucose 6-phosphate + Hydroquinone  (cytoplasm)
   Genes: AYP72_RS08970 or AYP72_RS07530 or AYP72_RS04250
   MetaNetX MNXR80352

17. Arbutin 6-phosphate glucohydrolase (AB6PGH2), EC 3.2.1.86
   Arbutin 6-phosphate + H2O => beta-D-glucose 6-phosphate + Hydroquinone  (cytoplasm)
   Genes: AYP72_RS04250 or AYP72_RS07530 or AYP72_RS08970
   MetaNetX MNXR79708

18. Acetyl Coenzyme A Synthetase (ACS), EC 6.2.1.1
   Acetate + ATP + CoA => Acetyl-CoA + AMP + Diphosphate  (cytoplasm)
   Rhea 23179; KEGG R00235; MetaNetX MNXR95413

19. pyruvate dehydrogenase (dihydrolipoamide) reversible (PDHbr), EC 2.3.1.12
   S-Acetyldihydrolipoamide + CoA <=> Acetyl-CoA + dihydrolipoamide  (cytoplasm)
   Genes: AYP72_RS04355
   MetaNetX MNXR55828

20. pyruvate dehydrogenase (dihydrolipoamide dehydrogenase) (PDHc), EC 1.8.1.4
   dihydrolipoamide + NAD+ => H+ + lipoamide + NADH  (cytoplasm)
   Genes: AYP72_RS04350
   MetaNetX MNXR55548

21. alcohol dehydrogenase (ethanol) (ALCD2x), EC 1.1.1.1, 1.1.1.71
   Ethanol + NAD+ <=> Acetaldehyde + H+ + NADH  (cytoplasm)
   Genes: AYP72_RS07185 or AYP72_RS03960 or AYP72_RS04270
   Rhea 25293; KEGG R00754; MetaNetX MNXR95725

22. 6-phospho-beta-glucosidase (BGLA1), EC 3.2.1.86
   6-Phospho-beta-D-glucosyl-(1,4)-D-glucose + H2O => D-Glucose 6-phosphate + D-glucose  (cytoplasm)
   Genes: AYP72_RS04250 or AYP72_RS08970 or AYP72_RS07530
   MetaNetX MNXR93692

23. aldose 1-epimerase (glucose), reversible (GALM1r), EC 5.1.3.3
   beta D-glucose <=> D-glucose  (cytoplasm)
   Genes: AYP72_RS07580
   MetaNetX MNXR93728

24. Hexokinase (D-Glucose:ATP) (HEX1), EC 2.7.1.1, 2.7.1.2
   ATP + D-glucose => ADP + D-Glucose 6-phosphate + H+  (cytoplasm)
   Genes: AYP72_RS02590
   Rhea 17828; KEGG R00299; MetaNetX MNXR100612

25. Enolase (ENO), EC 4.2.1.11
   D-Glycerate 2-phosphate <=> H2O + Phosphoenolpyruvate  (cytoplasm)
   Genes: AYP72_RS09730
   Rhea 10167; KEGG R00658; MetaNetX MNXR97932

26. Pyruvate Kinase (PYK), EC 2.7.1.40
   ADP + H+ + Phosphoenolpyruvate => ATP + Pyruvate  (cytoplasm)
   Genes: AYP72_RS01705
   Rhea 18160; KEGG R00200; MetaNetX MNXR103371

27. L-Lactate Dehydrogenase (LDH_L), EC 1.1.1.27
   L-lactate + NAD+ <=> H+ + NADH + Pyruvate  (cytoplasm)
   Genes: AYP72_RS07255 or AYP72_RS06560
   Rhea 23447; KEGG R00703; MetaNetX MNXR101040

28. fructose-1-phosphate kinase (FRUK), EC 2.7.1.56
   ATP + D-Fructose 1-phosphate => ADP + D-Fructose 1,6-bisphosphate + H+  (cytoplasm)
   Genes: unknown gene and AYP72_RS04315
   MetaNetX MNXR2301

29. glucose-1-phosphate adenylyltransferase (GLGC), EC 2.7.7.27
   ATP + D-Glucose 1-phosphate + H+ => ADP alpha-D-glucoside(2-) + Diphosphate  (cytoplasm)
   Genes: AYP72_RS10100 and AYP72_RS10095
   MetaNetX MNXR33815

30. ATPD-glucose 6-phosphotransferase (HEXb), EC 2.7.1.1
   ATP + beta D-glucose => ADP + beta-D-glucose 6-phosphate + H+  (cytoplasm)
   Genes: AYP72_RS02590
   MetaNetX MNXR5673

31. Phosphofructokinase (PFK_2), EC 2.7.1.11
   ATP + D-Tagatose 6-phosphate => ADP + H+ + D-Tagatose 1,6-biphosphate  (cytoplasm)
   Genes: (unknown gene and AYP72_RS04315) or AYP72_RS01710
   MetaNetX MNXR4173

Genes: AYP72_RS04250, AYP72_RS08970, AYP72_RS07530, AYP72_RS01415, AYP72_RS07185, AYP72_RS03960, AYP72_RS04270, AYP72_RS09730, AYP72_RS06195, AYP72_RS06860, AYP72_RS04315, AYP72_RS06040, AYP72_RS07580, AYP72_RS09745, AYP72_RS10100, AYP72_RS10095, AYP72_RS02590, AYP72_RS07255, AYP72_RS06560, AYP72_RS04355, AYP72_RS04350, AYP72_RS01710, AYP72_RS09740, AYP72_RS07610, AYP72_RS03620, AYP72_RS07555, AYP72_RS03235, AYP72_RS05735, AYP72_RS01705, AYP72_RS09735